Menaquinone biosynthesis in Sphingomonas prati

Class: Quinol/quinone metabolism. Proteins placed by automatic annotation (unreviewed entries).

Sub-pathway: menaquinol from 1,4-dihydroxy-2-naphthoate
Step 2 of 2: demethylmenaquinone methyltransferase (EC 2.1.1.163); 2-methoxy-6-polyprenyl-1,4-benzoquinol methylase (EC 2.1.1.201). Genes: ubiE (FHS99_003243, A0A7W9BV77)
  a 2-demethylmenaquinol + S-adenosyl-L-methionine = a menaquinol + S-adenosyl-L-homocysteine + H(+) [RHEA:42640]
  a 2-methoxy-6-(all-trans-polyprenyl)benzene-1,4-diol + S-adenosyl-L-methionine = a 5-methoxy-2-methyl-3-(all-trans-polyprenyl)benzene-1,4-diol + S-adenosyl-L-homocysteine + H(+) [RHEA:28286]
